Organism: Oryza sativa Japonica Group

Ligands in cell-cell communication lists:
1. Os05g0518300: listed by PlantPhoneDB; from orthologs
2. Q94J26: listed by PlantPhoneDB; from orthologs

Receptor: Q0IZV8